One subsystem of EMBL GEMs Aquimarina latercula DSM 2041, a genome-scale metabolic model of Aquimarina latercula DSM 2041: 5 reactions and 4 genes.
The model file names no subsystems; reactions are grouped by the subsystem or pathway that their identifiers have in BiGG, VMH, KEGG or MetaCyc, so a group may be only a fragment of its pathway.

- FADH2 + O2 + 4-Hydroxyphenylacetate => FAD + H2O + 3-4-Dihydroxyphenylacetate in the cytosol. 4 hydroxyphenylacetate 3 monooxygenase FADH2 (EC 1.14.14.9), encoded by WP_027394820.1.
- O2 + 3-4-Dihydroxyphenylacetate => H+ + 2-Hydroxy-5-carboxymethylmuconate-Semialdehyde in the cytosol. 3 4 dihydroxyphenylacetate 2 3 dioxygenase (EC 1.13.11.15), encoded by WP_025740758.1.
- 5-Carboxymethyl-2-hydroxymuconate => 5-Carboxy-2-oxohept-3-enedioate in the cytosol. 5 carboxymethyl 2 hydroxymuconate delta isomerase (EC 5.3.3.10), encoded by WP_027391999.1.
- H+ + 5-Carboxy-2-oxohept-3-enedioate => CO2 + 2-Hydroxyhepta-2-4-dienedioate in the cytosol. 5 carboxy 2 oxohept 3 enedioate decarboxylation, encoded by WP_027395514.1.
- H+ + NADH + O2 + 4-Hydroxyphenylacetate => H2O + NAD+ + 3-4-Dihydroxyphenylacetate in the cytosol. 4 hydroxyphenylacetate 3 monooxygenase nadh (EC 1.14.14.9), encoded by WP_027394820.1.

Subsystem: 4 hydroxyphenylacetate catabolism